Chlorella Ohadii GEM (fayazsoleymani/c_ohadii_GEM): Purine metabolism
Organism: Chlorella ohadii
21 reactions and 24 genes.
The model file names no subsystems; reactions are grouped by the subsystem or pathway that their identifiers have in BiGG, VMH, KEGG or MetaCyc, so a group may be only a fragment of its pathway.

1. xanthosine-5'-phosphate:ammonia ligase (AMP-forming) (GMP-SYN-NH3-RXN)
   ATP + ammonium + XMP -> GMP + 2 H+ + AMP + diphosphate  (mitochondrion)
   Genes: KAI7838304.1 or KAI7838303.1
   KEGG R01230

2. diadenosine tetraphosphatase (3.6.1.41-RXN), EC 3.6.1.41
   P1,P4-bis(5'-adenosyl) tetraphosphate [mitochondrion] + H2O [mitochondrion] + 0.000126137 prot_KAI7836192.1 [0] -> 2 ADP [mitochondrion] + 2 H+ [mitochondrion]
   Genes: KAI7839764.1
   KEGG R00125

3. ATP adenylyltransferase (ATP-ADENYLYLTRANSFERASE-RXN), EC 2.7.7.53
   H+ + ADP + ATP -> phosphate + P1,P4-bis(5'-adenosyl) tetraphosphate  (cytoplasm)
   Genes: KAI7841171.1
   KEGG R00126

4. RXN-14207 (arm_RXN-14207), EC 2.7.1.40
   dGDP [cytoplasm] + phosphoenolpyruvate [cytoplasm] + H+ [cytoplasm] -> pmet_RXN-14207 [0]
   Genes: KAI7835500.1 or KAI7838140.1 or KAI7843152.1 or KAI7844624.1 or KAI7835791.1 or KAI7838787.1
   KEGG R01858

5. dGMP 5'-phosphate phosphohydrolase;dGMP phosphatase (RXN-14142), EC 3.1.3.89
   dGMP + H2O -> phosphate + 2'-deoxyguanosine  (cytoplasm)
   Genes: KAI7840876.1 or KAI7841551.1 or KAI7843779.1 or KAI7843965.1 or KAI7841826.1
   KEGG R01968

6. guanosine 3' nucleotidase (RXN-14124), EC 3.1.3.6
   guanosine 3'-monophosphate [cytoplasm] + H2O [cytoplasm] + 1.51677e-05 prot_KAI7838277.1 [0] -> guanosine [cytoplasm] + phosphate [cytoplasm]
   Genes: KAI7841551.1
   KEGG R02148

7. deoxyinosine triphosphate pyrophosphatase (RXN0-1602), EC 3.6.1.66
   dITP [cytoplasm] + H2O [cytoplasm] + 2.29749e-05 prot_KAI7844367.1 [0] -> dIMP [cytoplasm] + diphosphate [cytoplasm] + H+ [cytoplasm]
   Genes: KAI7843406.1
   KEGG R03531

8. dIMP phosphohydrolase (arm_R12958)
   dIMP [cytoplasm] + H2O [cytoplasm] -> pmet_R12958 [0]
   Genes: KAI7840876.1 or KAI7841551.1 or KAI7843779.1 or KAI7843965.1 or KAI7841826.1

9. UDP-glucose:D-fructose 2-alpha-D-glucosyltransferase (R00806)
   D-Fructose [cytoplasm] + UDP-alpha-D-glucose [cytoplasm] + 4.9895e-05 prot_KAI7836632.1 [0] -> sucrose [cytoplasm] + UDP [cytoplasm]
   Genes: KAI7844549.1

10. R12757
   L-serine [cytoplasm] + 5.30897e-05 prot_KAI7841385.1 [0] -> CO2 [cytoplasm] + ethanolamine [cytoplasm]
   Genes: KAI7846108.1

11. adenylosuccinate lyase (R12851)
   N6-Succino-2-amino-2'-deoxyadenylate -> dZMP + fumarate  (chloroplast)
   Genes: KAI7842282.1

12. guanylate kinase (R12852)
   ATP + dZMP -> dZDP + ADP  (cytoplasm)
   Genes: KAI7841158.1

13. adenine:NAD+ oxidoreductase (R12987)
   adenine + NAD+ + H2O -> 8-Hydroxyadenine + NADH + H+  (cytoplasm)
   Genes: KAI7844612.1

14. 8-hydroxyadenine:NAD+ oxidoreductase (R12988)
   8-Hydroxyadenine + NAD+ + H2O -> 2,8-Dihydroxyadenine + NADH + H+  (cytoplasm)
   Genes: KAI7844612.1

15. adenine:oxygen oxidoreductase (R12989)
   adenine + oxygen + H2O -> 8-Hydroxyadenine + hydrogen peroxide  (cytoplasm)
   Genes: KAI7844612.1

16. inosine triphosphate pyrophosphatase (RXN0-6382), EC 3.6.1.66, 3.6.1.9
   H2O [cytoplasm] + ITP [cytoplasm] + 2.16469e-05 prot_KAI7836039.1 [0] -> IMP [cytoplasm] + diphosphate [cytoplasm] + H+ [cytoplasm]
   Genes: KAI7843406.1
   KEGG R00720 Closed in the default model.

17. RXN-14120 (arm_RXN-14120), EC 2.7.4.6
   ATP [cytoplasm] + IDP [cytoplasm] -> pmet_RXN-14120 [0]
   Genes: (KAI7844367.1 and KAI7845218.1) or KAI7840054.1
   KEGG R00722 Closed in the default model.

18. IDP diphosphohydrolase (R00961No1)
   7.54486e-06 prot_KAI7844404.1 + pmet_R00961 ->  (0)

19. IDP diphosphohydrolase (R00961No2)
   1.03003e-05 prot_KAI7836039.1 + pmet_R00961 ->  (0)

20. IDP diphosphohydrolase (R00961_bNo1)
   5.6023e-06 prot_KAI7844404.1 [0] + pmet_R00961 [boundary] ->

21. IDP diphosphohydrolase (R00961_bNo2)
   9.42027e-06 prot_KAI7836039.1 [0] + pmet_R00961 [boundary] ->

Genes: KAI7838304.1, KAI7838303.1, KAI7839764.1, KAI7841171.1, KAI7835500.1, KAI7838140.1, KAI7843152.1, KAI7844624.1, KAI7835791.1, KAI7838787.1, KAI7840876.1, KAI7841551.1, KAI7843779.1, KAI7843965.1, KAI7841826.1, KAI7843406.1, KAI7844549.1, KAI7846108.1, KAI7842282.1, KAI7841158.1, KAI7844612.1, KAI7844367.1, KAI7845218.1, KAI7840054.1